Subunit: STIP1
Organism: Homo sapiens

Predicted complexes listed under this subunit:
1. STIP1, TWF1 [hu.MAP2]
2. DNAJA2, STIP1 [hu.MAP]
3. STIP1, GPX4, TWF1 [hu.MAP2]
4. HSPA1A, STIP1, HSPH1 [hu.MAP]
5. DNAJA2, STIP1, DNAJB4 [hu.MAP]
6. PDXK, FAH, STIP1, AK2, DSTN, RPE [hu.MAP2]
7. DNAJA2, HSPA1A, STIP1, ANXA11, SMAP1 [hu.MAP]
8. HSPA1A, STIP1, ANXA11, CCDC117, ECHDC1 [hu.MAP]
9. NACA, CALU, LCP1, EZR, UCHL3, EEF1D, PRDX6, STIP1, GPX4, VCP, CAP1, PTGES3, ATXN2, DERL2, NUFIP1 [Compleat, NetworkBlast]
10. NACA, CALU, PLS3, EZR, UCHL3, EEF1D, MARCKS, PRDX6, STIP1, GPX4, VCP, CAP1, PTGES3, DERL2, NUFIP1 [Compleat, NetworkBlast]
11. NACA, CALU, FABP3, P4HB, UCHL3, H1-5, PRDX6, STIP1, GPX4, SUMO3, TMSB4X, CAP1, SSRP1, PTGES3, RREB1 [Compleat, NetworkBlast]
12. NACA, CALU, FABP3, P4HB, CALR, PRDX6, STIP1, GPX4, SUMO3, TMSB4X, CSNK2B, CAP1, SSRP1, PTGES3, RREB1 [Compleat, NetworkBlast]
13. KDM4A, ZBED1, ENO1, DLD, UCHL3, MARCKS, PRDX6, GDI1, STIP1, GPX4, ACAA2, TMSB4X, GSTO1, CAP1, NUFIP1 [Compleat, NetworkBlast]
14. NACA, CALU, FABP3, TPM1, PRDX6, STIP1, GPX4, SUMO3, TMSB4X, CAP1, SSRP1, PTGES3, RREB1, MED15, SH3BGRL3 [Compleat, NetworkBlast]
15. NACA, PLS3, EZR, UCHL3, EEF1D, MARCKS, PRDX6, STIP1, GPX4, GSTO1, CAP1, PTGES3, LDLRAP1, SH3BGRL3, NUFIP1 [Compleat, NetworkBlast]
16. NACA, UCHL3, PPIB, MARCKS, PRDX6, STIP1, GPX4, ECI1, SUMO3, TMSB4X, GSTO1, CAP1, HSD17B10, SH3BGRL3, NUFIP1 [Compleat, NetworkBlast]
17. NACA, PLS3, UCHL3, CALR, EEF1D, MARCKS, STIP1, GSTO1, CAP1, PTGES3, RIOX2, SH3BGRL3, ISYNA1, NUFIP1, TAGLN3 [Compleat, NetworkBlast]
18. NACA, ENO1, UCHL3, FGFR2, PRDX6, STIP1, GPX4, TMSB4X, PTGES3, LDLRAP1, RREB1, BRF1, POLR3F, SH3BGRL3, TAGLN3 [Compleat, NetworkBlast]
19. NACA, PLS3, UCHL3, EEF1G, EEF1D, PRDX6, STIP1, CSNK2B, GSTO1, CAP1, PTGES3, LDLRAP1, SH3BGRL3, NUFIP1, TAGLN3 [Compleat, NetworkBlast]
20. AURKA, CALU, UCHL3, CALR, MARCKS, PRDX6, STIP1, GPX4, SUMO3, TMSB4X, THEM6, HSD17B10, SH3BGRL3, NUFIP1, TAGLN3 [Compleat, NetworkBlast]
21. ZBED1, FABP3, UCHL3, MARCKS, PRDX6, STIP1, GPX4, SUMO3, TMSB4X, FKBP1A, GSTO1, PTGES3, CWC27, HSD17B10, SH3BGRL3 [Compleat, NetworkBlast]
22. ZBED1, FABP3, UCHL3, MARCKS, PRDX6, STIP1, GPX4, TMSB4X, FKBP1A, GSTO1, FKBP4, PTGES3, HSD17B10, SH3BGRL3, NUFIP1 [Compleat, NetworkBlast]